L-lysine degradation via saccharopine pathway in Vibrio sinaloensis DSM 21326

Class: Amino-acid degradation. Proteins placed by automatic annotation (unreviewed entries).

Sub-pathway: glutaryl-CoA from L-lysine
Step 6 of 6: dihydrolipoyllysine-residue succinyltransferase (EC 2.3.1.61). Genes: VISI1226_02777 (E8M9G6)
  N(6)-[(R)-dihydrolipoyl]-L-lysyl-[protein] + succinyl-CoA = N(6)-[(R)-S(8)-succinyldihydrolipoyl]-L-lysyl-[protein] + CoA [RHEA:15213]
